Organism: Paeniclostridium sordellii AM370, genome GCF_002865995.1 (Clostridia); 19 of 21 orthologous groups of one pathway present.

- RpsA, Ribosomal protein S1 (COG0539): RSJ16_RS02615 (WP_101508148.1, 409 aa)
- RpsB, Ribosomal protein S2 (COG0052): RSJ16_RS13010 (WP_021124645.1, 240 aa)
- RpsC, Ribosomal protein S3 (COG0092): RSJ16_RS00810 (WP_021127552.1, 258 aa)
- RpsD, Ribosomal protein S4 or related protein (COG0522): RSJ16_RS00920 (WP_021127563.1, 207 aa), RSJ16_RS02375 (WP_021130072.1, 199 aa)
- RpsE, Ribosomal protein S5 (COG0098): RSJ16_RS00865 (WP_021122023.1, 169 aa)
- RpsF, Ribosomal protein S6 (COG0360): RSJ16_RS17545 (WP_021127039.1, 92 aa)
- RpsG, Ribosomal protein S7 (COG0049): RSJ16_RS00760 (WP_054631757.1, 156 aa)
- RpsH, Ribosomal protein S8 (COG0096): RSJ16_RS00850 (WP_021122019.1, 132 aa)
- RpsI, Ribosomal protein S9 (COG0103): RSJ16_RS00960 (WP_021127569.1, 130 aa)
- RpsJ, Ribosomal protein S10 (COG0051): RSJ16_RS00775 (WP_021122002.1, 103 aa)
- RpsK, Ribosomal protein S11 (COG0100): RSJ16_RS00915 (WP_021127562.1, 132 aa)
- RpsL, Ribosomal protein S12 (COG0048): RSJ16_RS00755 (WP_021121997.1, 140 aa)
- RpsN, Ribosomal protein S14 (COG0199): RSJ16_RS00845 (WP_021127555.1, 61 aa)
- RpsO, Ribosomal protein S15P/S13E (COG0184): RSJ16_RS04340 (WP_021125223.1, 84 aa)
- RpsP, Ribosomal protein S16 (COG0228): RSJ16_RS14310 (WP_021122808.1, 90 aa)
- RpsQ, Ribosomal protein S17 (COG0186): RSJ16_RS00825 (WP_021122015.1, 84 aa)
- RpsR, Ribosomal protein S18 (COG0238): RSJ16_RS17535 (WP_021127409.1, 75 aa)
- RpsS, Ribosomal protein S19 (COG0185): RSJ16_RS00800 (WP_021122009.1, 93 aa)
- RpsT, Ribosomal protein S20 (COG0268): RSJ16_RS03325 (WP_021124926.1, 88 aa)
Not found in this genome: RpsM (COG0099), RpsU (COG0828)

Pathway or system: Ribosome 30S subunit.
